# connexin signaling pathway

Organism: Chlorocebus sabaeus
Source: Rat Genome Database Pathway Ontology annotations
Evidence codes: ISO sequence orthology

Genes annotated directly (4):
- GJA5 (gap junction protein alpha 5): ISO PMID:15381756
- GJA1 (gap junction protein alpha 1): ISO PMID:15381756
- GJA4 (gap junction protein alpha 4): ISO PMID:15381756
- GJC1 (gap junction protein gamma 1): ISO PMID:15381756

Identifier: PW:0000334
Parent terms: is a cell-cell signaling pathway
